Organism: Dyadobacter psychrotolerans. Proteins placed by automatic annotation (unreviewed entries).

Sub-pathway: heme O from protoheme
Step 1 of 1: heme o synthase (EC 2.5.1.141). Genes: cyoE (E0F88_21930, A0A4R5DK31)
  heme b + (2E,6E)-farnesyl diphosphate + H2O = Fe(II)-heme o + diphosphate [RHEA:28070]

Pathway: heme O biosynthesis (porphyrin-containing compound metabolism) in Dyadobacter psychrotolerans.
